Tryptophan metabolism in Prevotella melaninogenica D18
Subsystem of AGORA2 Prevotella melaninogenica D18, a genome-scale metabolic model of Prevotella melaninogenica D18, version 2.01. It holds 6 reactions and 6 genes.
Reactions are grouped by the subsystem they have in other AGORA2 strains.

1. anthranilate synthase, EC 4.1.3.27
   chorismate + L-glutamine -> anthranilate + L-glutamate + H+ + Pyruvate  (cytoplasm)
   Genes: 575612.3.2077_2.peg

2. anthranilate synthase 2, EC 4.1.3.27
   chorismate + Ammonium -> anthranilate + H2O + H+ + Pyruvate  (cytoplasm)
   Genes: unknown gene and HMPREF0660_RS10895

3. 5-(2-Formylethyl)-4,6-dihydroxypicolinate: NADP+ Oxidoreductase
   5-(beta-Formylethyl)-4,6-dihydroxypicolinate + H2O + NADP+ <-> 5-(beta-Carboxyethyl)-4,6-dihydroxypicolinate + 2 H+ + NADPH  (cytoplasm)
   Genes: HMPREF0660_RS08415 or WP_004360695.1

4. 5-(2-Formylethyl)-4,6-dihydroxypicolinate: NAD+ Oxidoreductase
   5-(beta-Formylethyl)-4,6-dihydroxypicolinate + H2O + NAD+ <-> 5-(beta-Carboxyethyl)-4,6-dihydroxypicolinate + 2 H+ + NADH  (cytoplasm)
   Genes: HMPREF0660_RS08415 or WP_004360695.1

5. Picolinic Acid Decarboxylase, EC 4.1.1.45
   cis,cis-2-amino-3-(3-oxoprop-1-enyl)but-2-enedioate + H+ -> 2-aminomuconate 6-semialdehyde(1-) + CO2  (cytoplasm)
   Genes: WP_004359079.1

6. phosphoribosylanthranilate isomerase, EC 5.3.1.24
   N-(5-Phospho-D-ribosyl)anthranilate <-> 1-(2-Carboxyphenylamino)-1-deoxy-D-ribulose 5-phosphate  (cytoplasm)
   Genes: 575612.3.2076_6.peg

Genes: 575612.3.2077_2.peg, HMPREF0660_RS10895, HMPREF0660_RS08415, WP_004360695.1, WP_004359079.1, 575612.3.2076_6.peg